Carbohydrate metabolism > starch metabolism > degradation > phosphorylation > phosphoglucan, water dikinase (PWD)
Vanilla planifolia, MapMan bin assignment (PLAZA 5.0)

Identifier: 3.2.3.1.2
Parent bin: Carbohydrate metabolism > starch metabolism > degradation > phosphorylation

Genes assigned to this bin (1):
- HPP92_009959
